A KEGG organism pathway
Organism: Geospiza fortis (medium ground-finch) (Eukaryotes > Animals > Birds > Passeriformes)
Genes are placed on KEGG's reference pathway by orthology. The organism may not use every step.

Reaction sequence 1
(1) 3-Phospho-D-glycerate <=> 3-Phosphonooxypyruvate. 3-Phospho-D-glycerate + NAD+ <=> 3-Phosphonooxypyruvate + NADH + H+ (R01513, EC 1.1.1.95). Catalysed by D-3-phosphoglycerate dehydrogenase / 2-oxoglutarate reductase: PHGDH (102044414).
(2) 3-Phosphonooxypyruvate <=> O-Phospho-L-serine. O-Phospho-L-serine + 2-Oxoglutarate <=> 3-Phosphonooxypyruvate + L-Glutamate (R04173, EC 2.6.1.52). Catalysed by phosphoserine aminotransferase: PSAT1 (102031440).
(3) O-Phospho-L-serine => L-Serine. O-Phospho-L-serine + H2O <=> L-Serine + Orthophosphate (R00582, EC 3.1.3.3). Catalysed by phosphoserine phosphatase: PSPH (102037732).

Reaction sequence 2
(1) Choline => Betaine aldehyde. Choline + Acceptor <=> Betaine aldehyde + Reduced acceptor (R01025, EC 1.1.99.1). Catalysed by choline dehydrogenase: CHDH (102035340).
(2) Betaine aldehyde => Betaine. Betaine aldehyde + NAD+ + H2O <=> Betaine + NADH + 2 H+ (R02565, EC 1.2.1.8). Catalysed by aldehyde dehydrogenase family 7 member A1: ALDH7A1 (102042249). Alternatively: Betaine aldehyde + NADP+ + H2O <=> Betaine + NADPH + 2 H+ (R02566, EC 1.2.1.8). Catalysed by aldehyde dehydrogenase family 7 member A1: ALDH7A1.

Reaction sequence 3
(1) Glycine + Lipoylprotein <=> [Protein]-S8-aminomethyldihydrolipoyllysine + CO2 (R03425, EC 1.4.4.2). Catalysed by glycine cleavage system P protein (glycine dehydrogenase): GLDC (102038750).
(2) [Protein]-S8-aminomethyldihydrolipoyllysine + Tetrahydrofolate <=> Dihydrolipoylprotein + 5,10-Methylenetetrahydrofolate + Ammonia (R04125, EC 2.1.2.10). Catalysed by glycine cleavage system T protein (aminomethyltransferase): AMT (102044019).
(3) Dihydrolipoylprotein => Lipoylprotein. Dihydrolipoylprotein + NAD+ <=> Lipoylprotein + NADH + H+ (R03815, EC 1.8.1.4). Catalysed by dihydrolipoyl dehydrogenase: DLD (102035689).
(4) From the substrate of step 2: Glycine + Tetrahydrofolate => Ammonia + 5,10-Methylenetetrahydrofolate. Glycine + Tetrahydrofolate + NAD+ <=> 5,10-Methylenetetrahydrofolate + Ammonia + CO2 + NADH + H+ (R01221, EC 1.4.1.27). Catalysed by glycine cleavage system P protein (glycine dehydrogenase): GLDC; dihydrolipoyl dehydrogenase: DLD; glycine cleavage system T protein (aminomethyltransferase): AMT; glycine cleavage system H protein: GCSH (102040741).

Reaction sequence 4
(1) Betaine => N,N-Dimethylglycine. Betaine + L-Homocysteine <=> N,N-Dimethylglycine + L-Methionine (R02821, EC 2.1.1.5). Catalysed by betaine-homocysteine S-methyltransferase: BHMT (102044419).
(2) N,N-Dimethylglycine => Sarcosine. N,N-Dimethylglycine + Tetrahydrofolate + Electron-transferring flavoprotein <=> Sarcosine + 5,10-Methylenetetrahydrofolate + Reduced electron-transferring flavoprotein (R01565, EC 1.5.8.4). Catalysed by dimethylglycine dehydrogenase: DMGDH (102044591).
(3) Sarcosine => Glycine. Sarcosine + Tetrahydrofolate + Electron-transferring flavoprotein <=> Glycine + 5,10-Methylenetetrahydrofolate + Reduced electron-transferring flavoprotein (R00611, EC 1.5.8.3). Catalysed by sarcosine dehydrogenase: SARDH (102042792).

Reaction sequence 5
(1) L-Serine + L-Homocysteine => L-Cystathionine. L-Serine + L-Homocysteine <=> L-Cystathionine + H2O (R01290, EC 4.2.1.22). Catalysed by cystathionine beta-synthase: CBS (102034131), 102037167.
(2) L-Cystathionine <=> L-Cysteine. L-Cystathionine + H2O <=> L-Cysteine + Ammonia + 2-Oxobutanoate (R01001, EC 4.4.1.1). Catalysed by cystathionine gamma-lyase: 102037173, CTH (102044932).

Reaction sequence 6
(1) L-Arginine => Guanidinoacetate. L-Arginine + Glycine <=> L-Ornithine + Guanidinoacetate (R00565, EC 2.1.4.1). Catalysed by glycine amidinotransferase: GATM (102039697).
(2) Guanidinoacetate => Creatine. S-Adenosyl-L-methionine + Guanidinoacetate <=> S-Adenosyl-L-homocysteine + Creatine (R01883, EC 2.1.1.2). Catalysed by guanidinoacetate N-methyltransferase: GAMT (102031970).
(3) Creatine => Phosphocreatine. ATP + Creatine <=> ADP + Phosphocreatine (R01881, EC 2.7.3.2). Catalysed by creatine kinase: CKB (102033924), CKMT2 (102037451), CKMT1B (102038795), 102039632; creatine kinase M-type: 102032754.
(4) Phosphocreatine => Creatinine. Phosphocreatine <=> Creatinine + Orthophosphate (R07420). Non-enzymatic.

Reaction sequence 7 (genes listed for only part of it)
(1) Betaine => N,N-Dimethylglycine. Reaction R13016. No gene is listed for this step.
(2) N,N-Dimethylglycine => Sarcosine. Reaction R01565 (DMGDH), as in step 2 of reaction sequence 4.
(3) Sarcosine => Glycine. Sarcosine + H2O + Oxygen <=> Glycine + Formaldehyde + Hydrogen peroxide (R00610, EC 1.5.3.1). Catalysed by sarcosine oxidase / L-pipecolate oxidase: PIPOX (102039713).
(4) Glycine <=> L-Serine. 5,10-Methylenetetrahydrofolate + Glycine + H2O <=> Tetrahydrofolate + L-Serine (R00945, EC 2.1.2.1). Catalysed by glycine hydroxymethyltransferase: SHMT2 (102031522), SHMT1 (102042361).
(5) L-Serine => Pyruvate. L-Serine <=> Pyruvate + Ammonia (R00220, EC 4.3.1.17, 4.3.1.19). Catalysed by threonine dehydratase: 102038611; L-serine/L-threonine ammonia-lyase: SDSL (102042961).

Further reactions
* L-Threonine <=> Glycine. L-Threonine <=> Glycine + Acetaldehyde (R00751, EC 4.1.2.48). Catalysed by threonine aldolase: 102034485.
* Glycine => Glyoxylate. Glycine + H2O + Oxygen <=> Glyoxylate + Ammonia + Hydrogen peroxide (R00366, EC 1.4.3.3). Catalysed by D-amino-acid oxidase: DAO (102034289).
* Glycine <=> L-2-Amino-3-oxobutanoic acid. Acetyl-CoA + Glycine <=> CoA + L-2-Amino-3-oxobutanoic acid (R00371, EC 2.3.1.29). Catalysed by glycine C-acetyltransferase: GCAT (102034456).
* Aminoacetone => Methylglyoxal. Aminoacetone + H2O + Oxygen <=> Methylglyoxal + Ammonia + Hydrogen peroxide (R02529, EC 1.4.3.21, 1.4.3.4). Catalysed by monoamine oxidase: MAOB (102042435), MAOA (102042598); primary-amine oxidase: 102034973, 102041321.
* Glycine <=> Glyoxylate. Glycine + 2-Oxoglutarate <=> Glyoxylate + L-Glutamate (R00372, EC 2.6.1.44). Catalysed by alanine-glyoxylate transaminase / (R)-3-amino-2-methylpropionate-pyruvate transaminase: AGXT2 (102033340); alanine-glyoxylate transaminase / serine-glyoxylate transaminase / serine-pyruvate transaminase: AGXT (102037730).
* Glycine => 5-Aminolevulinate. Succinyl-CoA + Glycine <=> 5-Aminolevulinate + CoA + CO2 (R00830, EC 2.3.1.37). Catalysed by 5-aminolevulinate synthase: ALAS1 (102032883).
* Glycine <=> L-Allothreonine. L-Allothreonine <=> Glycine + Acetaldehyde (R06171, EC 4.1.2.48). Catalysed by threonine aldolase: 102034485.
* L-Threonine => 2-Oxobutanoate. L-Threonine <=> 2-Oxobutanoate + Ammonia (R00996, EC 4.3.1.19). Catalysed by threonine dehydratase: 102038611; L-serine/L-threonine ammonia-lyase: SDSL.
* L-Threonine => L-2-Amino-3-oxobutanoic acid. L-Threonine + NAD+ <=> L-2-Amino-3-oxobutanoic acid + NADH + H+ (R01465, EC 1.1.1.103). Catalysed by threonine 3-dehydrogenase: 102031789.
* L-Serine <=> Hydroxypyruvate. L-Serine + Pyruvate <=> Hydroxypyruvate + L-Alanine (R00585, EC 2.6.1.51). Catalysed by alanine-glyoxylate transaminase / serine-glyoxylate transaminase / serine-pyruvate transaminase: AGXT.
* L-Serine <=> Glycine. L-Serine + Glyoxylate <=> Hydroxypyruvate + Glycine (R00588, EC 2.6.1.45). Catalysed by alanine-glyoxylate transaminase / serine-glyoxylate transaminase / serine-pyruvate transaminase: AGXT.
* L-Serine <=> D-Serine (R00589, EC 5.1.1.18). Catalysed by serine racemase: SRR (102036315).
* L-Serine => L-Cysteine. L-Serine + Hydrogen sulfide <=> L-Cysteine + H2O (R00891, EC 4.2.1.22). Catalysed by cystathionine beta-synthase: CBS, 102037167.
* D-Glycerate => 2-Phospho-D-glycerate. D-Glycerate + ATP <=> 2-Phospho-D-glycerate + ADP (R08572, EC 2.7.1.165). Catalysed by glycerate 2-kinase: GLYCTK (102033274).
* 2-Phospho-D-glycerate <=> 3-Phospho-D-glycerate (R01518, EC 5.4.2.11). Catalysed by 2,3-bisphosphoglycerate-dependent phosphoglycerate mutase: PGAM1 (102040701); bisphosphoglycerate/phosphoglycerate mutase: BPGM (102033451).

The pathway described above: Glycine, serine and threonine metabolism - Geospiza fortis (medium ground-finch)
KEGG pathway gfr00260
Class: Metabolism > Amino acid metabolism

Modules complete in this genome
* Serine biosynthesis, glycerate-3P => serine (M00020)
* Cysteine biosynthesis, homocysteine + serine => cysteine (M00338)
* Creatine pathway (M00047)
* Betaine biosynthesis, choline => betaine (M00555)
* Glycine cleavage system (M00621)
* Betaine metabolism, animals, betaine => glycine (M00974)
